DTTP biosynthesis in Albidovulum inexpectatum

Class: Pyrimidine metabolism. Proteins placed by automatic annotation (unreviewed entries).

Member: thymidylate synthase (FAD) (EC 2.1.1.148). Genes: thyX (LV82_02029, A0A2S5JF88)
  dUMP + (6R)-5,10-methylene-5,6,7,8-tetrahydrofolate + NADPH + H(+) = dTMP + (6S)-5,6,7,8-tetrahydrofolate + NADP(+) [RHEA:29043]
